# Riboflavin metabolism - Trichlorobacter ammonificans
KEGG pathway tamm00740
Organism: Trichlorobacter ammonificans (Prokaryotes > Bacteria > Thermodesulfobacteriota > Trichlorobacter)
Derived from the reference map by orthology, which does not show that the pathway is active here.
Class: Metabolism > Metabolism of cofactors and vitamins

## Riboflavin biosynthesis, plants and bacteria, GTP => riboflavin/FMN/FAD (module M00125, partly present)
Step 1: GTP => 2,5-Diamino-6-(5-phospho-D-ribosylamino)pyrimidin-4(3H)-one. GTP + 4 H2O <=> Formate + 2,5-Diamino-6-(5-phospho-D-ribosylamino)pyrimidin-4(3H)-one + 2 Orthophosphate (R00425, EC 3.5.4.25). Catalysed by 3,4-dihydroxy 2-butanone 4-phosphate synthase / GTP cyclohydrolase II: ribBA (GEAMG1_1416).
Step 2: 2,5-Diamino-6-(5-phospho-D-ribosylamino)pyrimidin-4(3H)-one => 5-Amino-6-(5'-phosphoribosylamino)uracil. 2,5-Diamino-6-(5-phospho-D-ribosylamino)pyrimidin-4(3H)-one + H2O <=> 5-Amino-6-(5'-phosphoribosylamino)uracil + Ammonia (R03459, EC 3.5.4.26). Catalysed by diaminohydroxyphosphoribosylaminopyrimidine deaminase / 5-amino-6-(5-phosphoribosylamino)uracil reductase: ribD (GEAMG1_1414).
Step 3: 5-Amino-6-(5'-phosphoribosylamino)uracil => 5-Amino-6-(5'-phospho-D-ribitylamino)uracil. 5-Amino-6-(5'-phospho-D-ribitylamino)uracil + NADP+ <=> 5-Amino-6-(5'-phosphoribosylamino)uracil + NADPH + H+ (R03458, EC 1.1.1.193). Catalysed by diaminohydroxyphosphoribosylaminopyrimidine deaminase / 5-amino-6-(5-phosphoribosylamino)uracil reductase: ribD.
Step 4: 5-Amino-6-(5'-phospho-D-ribitylamino)uracil => 5-Amino-6-(1-D-ribitylamino)uracil. Reaction R07280. No gene is listed for this step.
Step 5: New starting compound: D-Ribulose 5-phosphate => L-3,4-Dihydroxybutan-2-one 4-phosphate. D-Ribulose 5-phosphate <=> L-3,4-Dihydroxybutan-2-one 4-phosphate + Formate (R07281, EC 4.1.99.12). Catalysed by 3,4-dihydroxy 2-butanone 4-phosphate synthase / GTP cyclohydrolase II: ribBA.
Step 6: 5-Amino-6-(1-D-ribitylamino)uracil + L-3,4-Dihydroxybutan-2-one 4-phosphate => 6,7-Dimethyl-8-(D-ribityl)lumazine. 5-Amino-6-(1-D-ribitylamino)uracil + L-3,4-Dihydroxybutan-2-one 4-phosphate <=> 6,7-Dimethyl-8-(D-ribityl)lumazine + 2 H2O + Orthophosphate (R04457, EC 2.5.1.78). Catalysed by 6,7-dimethyl-8-ribityllumazine synthase: ribE (GEAMG1_2228).
Step 7: 6,7-Dimethyl-8-(D-ribityl)lumazine => Riboflavin. 2 6,7-Dimethyl-8-(D-ribityl)lumazine <=> Riboflavin + 5-Amino-6-(1-D-ribitylamino)uracil (R00066, EC 2.5.1.9). Catalysed by riboflavin synthase: ribE (GEAMG1_1415).
Step 8: Riboflavin => FMN. ATP + Riboflavin <=> ADP + FMN (R00549, EC 2.7.1.26). Catalysed by riboflavin kinase / FMN adenylyltransferase: GEAMG1_1705.
Step 9: FMN => FAD. ATP + FMN <=> Diphosphate + FAD (R00161, EC 2.7.7.2). Catalysed by riboflavin kinase / FMN adenylyltransferase: GEAMG1_1705.

## Further reactions
* Dimethylallyl phosphate + Reduced FMN => Prenylated FMNH2. Dimethylallyl phosphate + Reduced FMN <=> Prenylated FMNH2 + Orthophosphate (R11225, EC 2.5.1.129). Catalysed by flavin prenyltransferase: ubiX (GEAMG1_2804).
